MapMan bin: RNA processing > RNA surveillance > exosome complex > associated co-factor activities > SUPERKILLER (SKI) regulation complex > component SKI3
Species: Lotus japonicus
Database: MapMan bin assignment (PLAZA 5.0)
Identifier: 16.4.1.2.6.2
Parent bin: RNA processing > RNA surveillance > exosome complex > associated co-factor activities > SUPERKILLER (SKI) regulation complex

Genes assigned to this bin (1):
- Lj1g0010496
